A KEGG organism pathway
Organism: Empedobacter stercoris (Prokaryotes > Bacteria > Bacteroidota > Empedobacter)
Genes are placed on KEGG's reference pathway by orthology. The organism may not use every step.

Genes:
  HNV03_08460: D-alanine--D-alanine ligase [K01921; EC 6.3.2.4]
  HNV03_11985: bifunctional UDP-N-acetylmuramoyl-tripeptide:D-alanyl-D-alanine ligase/alanine racemase [K01798; EC 5.1.1.1, 6.3.2.10]
  HNV03_05855: UDP-N-acetylmuramoyl-tripeptide--D-alanyl-D-alanine ligase [K01929; EC 6.3.2.10]
  HNV03_09310: phospho-N-acetylmuramoyl-pentapeptide-transferase [K01000; EC 2.7.8.13]
  murG (HNV03_09295): undecaprenyldiphospho-muramoylpentapeptide beta-N-acetylglucosaminyltransferase [K02563; EC 2.4.1.227]

This pathway is Vancomycin resistance - Empedobacter stercoris.
KEGG pathway este01502
Class: Human Diseases > Drug resistance: antimicrobial
